Organism: Pseudomonas fluvialis. Proteins placed by automatic annotation (unreviewed entries).

Sub-pathway: adenosylcobalamin from cob(II)yrinate a,c-diamide
Step 2 of 7: corrinoid adenosyltransferase (EC 2.5.1.17). Genes: HNP49_000096 (A0A7X0BPH2)
  2 cob(II)yrinate a,c diamide + reduced [electron-transfer flavoprotein] + 2 ATP = 2 adenosylcob(III)yrinate a,c-diamide + 2 triphosphate + oxidized [electron-transfer flavoprotein] + 3 H(+) [RHEA:11528]
  2 cob(II)alamin + reduced [electron-transfer flavoprotein] + 2 ATP = 2 adenosylcob(III)alamin + 2 triphosphate + oxidized [electron-transfer flavoprotein] + 3 H(+) [RHEA:28671]
Step 5 of 7: adenosylcobinamide-phosphate guanylyltransferase (EC 2.7.7.62); adenosylcobinamide kinase (EC 2.7.1.156). Genes: HNP49_002022 (A0A7X0EU78)
  adenosylcob(III)inamide phosphate + GTP + H(+) = adenosylcob(III)inamide-GDP + diphosphate [RHEA:22712]
  adenosylcob(III)inamide + GTP = adenosylcob(III)inamide phosphate + GDP + H(+) [RHEA:15765]
  adenosylcob(III)inamide + ATP = adenosylcob(III)inamide phosphate + ADP + H(+) [RHEA:15769]
Step 7 of 7: adenosylcobinamide-GDP ribazoletransferase (EC 2.7.8.26). Genes: cobS (HNP49_002019, A0A7X0BT79)
  alpha-ribazole + adenosylcob(III)inamide-GDP = adenosylcob(III)alamin + GMP + H(+) [RHEA:16049]
  alpha-ribazole 5'-phosphate + adenosylcob(III)inamide-GDP = adenosylcob(III)alamin 5'-phosphate + GMP + H(+) [RHEA:23560]

Sub-pathway: precorrin-2 from uroporphyrinogen III
Step 1 of 1: uroporphyrinogen-III C-methyltransferase (EC 2.1.1.107); precorrin-2 dehydrogenase (EC 1.3.1.76); sirohydrochlorin ferrochelatase (EC 4.99.1.4). Genes: cysG (HNP49_003251, A0A7X0BUW9)
  uroporphyrinogen III + 2 S-adenosyl-L-methionine = precorrin-2 + 2 S-adenosyl-L-homocysteine + H(+) [RHEA:32459]
  precorrin-2 + NAD(+) = sirohydrochlorin + NADH + 2 H(+) [RHEA:15613]
  siroheme + 2 H(+) = sirohydrochlorin + Fe(2+) [RHEA:24360]

Pathway: adenosylcobalamin biosynthesis (cofactor biosynthesis) in Pseudomonas fluvialis.
